1940621.7 (emmamglass/ProbioticsAndWomensHealth): Citrate cycle (TCA cycle)
Organism: Pseudomonas alloputida
13 reactions and 25 genes.
The model file names no subsystems; reactions are grouped by the subsystem or pathway that their identifiers have in BiGG, VMH, KEGG or MetaCyc, so a group may be only a fragment of its pathway.
Identifiers like ppu:PP_4193 are KEGG genes, often of other species, which seem to stand in for this genome's matching genes.

1. Complex_II (rxn30643_c), EC 1.3.5.1
   Succinate + Q ⇌ QH2 + Fumarate  (cytosol)
   Genes: ppu:PP_4193 or lhk:LHK_02418 or ppu:PP_4190 or ppu:PP_4192 or lpd:AYR62_15150 or caba:SBC2_75270 or ppu:PP_4191

2. Fumarate Hydratase (rxn33856_c), EC 4.2.1.2
   L-Malate ⇌ H2O + Fumarate  (cytosol)
   Genes: ppu:PP_1755 or ccv:CCV52592_0433 or ppu:PP_0897 or ppu:PP_0944

3. Malate Dehydrogenase (Nad) (rxn34245_c), EC 1.1.1.299, 1.1.1.37
   NAD + L-Malate ⇌ NADH + Oxaloacetate + H+  (cytosol)
   Genes: ppb:PPUBIRD1_0698

4. Citrate Synthase (rxn34204_c), EC 2.3.3.1, 2.3.3.16, 2.3.3.3
   H2O + Acetyl-CoA + Oxaloacetate → Citrate + CoA + H+  (cytosol)
   Genes: ppu:PP_4194

5. Aconitate Hydratase (rxn33231_c), EC 4.2.1.3, 4.2.1.4
   Citrate ⇌ H2O + cis-Aconitate  (cytosol)
   Genes: hyf:DTO96_101282 or hjo:AY555_04600 or ppu:PP_2112 or ppf:Pput_3431

6. Aconitate Hydratase, Cytoplasmic, Putative / Citrate Hydro-Lyase/Aconitase, Putative (rxn34304_c), EC 4.2.1.3
   cis-Aconitate + H2O ⇌ Isocitrate  (cytosol)
   Genes: hyf:DTO96_101282 or hjo:AY555_04600 or ppu:PP_2112 or ppf:Pput_3431

7. Isocitrate:Nadp+ Oxidoreductase (rxn32171_c), EC 1.1.1.42
   Isocitrate + NADP ⇌ NADPH + H+ + Oxalosuccinate  (cytosol)
   Genes: ppu:PP_4011 or ppu:PP_4012

8. IDH (ambiguous) (rxn25051_c), EC 1.1.1.42, 4.1.1.-
   Oxalosuccinate + H+ → CO2 + 2-Oxoglutarate  (cytosol)
   Genes: ppu:PP_4011 or ppu:PP_4012

9. 2-Oxoglutarate Dehydrogenase E1 Component, Putative / Oxoglutarate Decarboxylase, Putative / Alpha-Ketoglutaric Dehydrogenase, Putative (rxn31217_c), EC 1.2.4.2
   2-Oxoglutarate + TPP + H+ → 3-Carboxy-1-hydroxypropyl-ThPP + CO2  (cytosol)
   Genes: ppu:PP_4189

10. 2-oxoglutarate dehydrogenase E1 component, putative / oxoglutarate decarboxylase, putative / alpha-ketoglutaric dehydrogenase, putative (rxn31243_c), EC 1.2.4.2
   3-Carboxy-1-hydroxypropyl-ThPP + Enzyme N6-(lipoyl)lysine ⇌ TPP + S-Succinyldihydrolipoamide-E  (cytosol)
   Genes: ppu:PP_4189

11. 2-oxoacid dehydrogenase family protein (rxn31235_c), EC 2.3.1.61
   Succinyl-CoA + Dihydrolipoamide-E ⇌ S-Succinyldihydrolipoamide-E + CoA  (cytosol)
   Genes: ppu:PP_4188

12. Succinate Thiokinase (rxn28991_c), EC 6.2.1.5
   ATP + CoA + Succinate ⇌ ADP + Phosphate + Succinyl-CoA  (cytosol)
   Genes: ppu:PP_4186 or ppu:PP_4185

13. Pyruvic Carboxylase (rxn28116_c), EC 6.4.1.1
   ATP + Pyruvate + H2CO3 → ADP + Phosphate + Oxaloacetate + H+  (cytosol)
   Genes: ppu:PP_5347 or ppu:PP_5346